EMBL GEMs Melaminivora alkalimesophila CY1: Methionine Metabolism
Organism: Melaminivora alkalimesophila CY1
15 reactions and 14 genes.
The model file names no subsystems; reactions are grouped by the subsystem or pathway that their identifiers have in BiGG, VMH, KEGG or MetaCyc, so a group may be only a fragment of its pathway.

reaction | equation | compartment | EC | gene rule | PMID
AHCi: Adenosylhomocysteinase | S-Adenosyl-L-homocysteine + H2O ⇌ Adenosine + L-Homocysteine | cytosol | 3.3.1.1 | WP_019373370.1 | -
METS: Methionine synthase | 5-Methyltetrahydrofolate + L-Homocysteine → H+ + L-Methionine + 5,6,7,8-Tetrahydrofolate | cytosol | 2.1.1.13 | WP_019374286.1 | -
METAT: Methionine adenosyltransferase | ATP + H2O + L-Methionine → S-Adenosyl-L-methionine + Phosphate + Diphosphate | cytosol | 2.5.1.6 | WP_019373704.1 | -
METOX1s: Methionine oxidation (spontaneous) | Hydrogen peroxide + L-Methionine → H2O + L-Methionine Sulfoxide | cytosol | - | none (spontaneous) | -
METSOXR1: L-methionine-S-oxide reductase | L-Methionine Sulfoxide + Reduced thioredoxin → H2O + L-Methionine + Oxidized thioredoxin | cytosol | 1.8.4.14 | WP_019375033.1 | -
METOX2s: Methionine oxidation 2 (spontaneous) | Hydrogen peroxide + L-Methionine → H2O + L-methionine-R-sulfoxide | cytosol | - | none (spontaneous) | -
METSOXR2: L-methionine-R-sulfoxide reductase | L-methionine-R-sulfoxide + Reduced thioredoxin → H2O + L-Methionine + Oxidized thioredoxin | cytosol | 1.8.4.14 | WP_019375033.1 or (WP_019372778.1 and WP_019374683.1) or (WP_019374318.1 and WP_019374683.1) or (WP_019374505.1 and WP_019374683.1) | -
METS_1: METS | 5-Methyltetrahydrofolate + L-Homocysteine → L-Methionine + 5,6,7,8-Tetrahydrofolate | cytosol | 2.1.1.13 | WP_019374286.1 | -
AHCYSNS: S-adenosylhomocysteine nucleosidase | S-Adenosyl-L-homocysteine + H2O → Adenine + S-Ribosyl-L-homocysteine | cytosol | 3.2.2.9 | WP_019373464.1 | -
HSERTA: Homoserine O trans acetylase | Acetyl-CoA + L-Homoserine ⇌ Coenzyme A + O Acetyl L homoserine | cytosol | 2.3.1.31 | WP_019372766.1 or (WP_019374186.1 and WP_019374187.1) | -
AHSERL2: O acetylhomoserine  thiol  lyase | Hydrogen sulfide + O Acetyl L homoserine → Acetate + H+ + L-Homocysteine | cytosol | 2.5.1.49 | WP_019372766.1 or WP_019375237.1 | -
HSST: Homoserine O-succinyltransferase | L-Homoserine + Succinyl-CoA → Coenzyme A + O-Succinyl-L-homoserine | cytosol | 2.3.1.46 | - | -
SHSL1: O-succinylhomoserine lyase (L-cysteine) | L-Cysteine + O-Succinyl-L-homoserine → L-Cystathionine + H+ + Succinate | cytosol | 2.5.1.48 | WP_019372766.1 | -
CYSTL: Cystathionine b-lyase | L-Cystathionine + H2O → L-Homocysteine + Ammonium + Pyruvate | cytosol | 4.4.1.8 | WP_019372766.1 or WP_019375225.1 | -
SHSL2r: O-succinylhomoserine lyase (H2S) | Hydrogen sulfide + O-Succinyl-L-homoserine → H+ + L-Homocysteine + Succinate | cytosol | 2.5.1.48 | WP_019372766.1 | -

Genes: WP_019373370.1, WP_019373464.1, WP_019372766.1, WP_019375237.1, WP_019375225.1, WP_019374186.1, WP_019374187.1, WP_019373704.1, WP_019374286.1, WP_019375033.1, WP_019372778.1, WP_019374683.1, WP_019374318.1, WP_019374505.1